Organism: Mycoplasma tullyi. Proteins placed by automatic annotation (unreviewed entries).

Sub-pathway: UDP from UMP (UMPK route)
Step 1 of 1: UMP kinase (EC 2.7.4.22). Genes: pyrH (H3143_00455, A0A7D7XWW3)
  UMP + ATP = UDP + ADP [RHEA:24400]

Sub-pathway: CTP from UDP
Step 2 of 2: CTP synthase (glutamine hydrolyzing) (EC 6.3.4.2). Genes: H3143_00900 (A0A7D7UB87)
  UTP + L-glutamine + ATP + H2O = CTP + L-glutamate + ADP + phosphate + 2 H(+) [RHEA:26426]

Pathway: CTP biosynthesis via de novo pathway (pyrimidine metabolism) in Mycoplasma tullyi.
